A KEGG organism pathway
Organism: Corynebacterium marinum (Prokaryotes > Bacteria > Actinomycetota > Corynebacterium)
The steps and any description are KEGG's general ones. This genome's genes are matched to them by orthology.

Reaction sequence 1
1. Pyruvate + Thiamin diphosphate => 2-(alpha-Hydroxyethyl)thiamine diphosphate. Pyruvate + Thiamin diphosphate <=> 2-(alpha-Hydroxyethyl)thiamine diphosphate + CO2 (R00014, EC 1.2.4.1). Catalysed by pyruvate dehydrogenase E1 component: aceE (B840_08800).
2. 2-(alpha-Hydroxyethyl)thiamine diphosphate + Enzyme N6-(lipoyl)lysine <=> [Dihydrolipoyllysine-residue acetyltransferase] S-acetyldihydrolipoyllysine + Thiamin diphosphate (R03270, EC 1.2.4.1). Catalysed by pyruvate dehydrogenase E1 component: aceE.
3. [Dihydrolipoyllysine-residue acetyltransferase] S-acetyldihydrolipoyllysine <=> Acetyl-CoA + Enzyme N6-(dihydrolipoyl)lysine. Acetyl-CoA + Enzyme N6-(dihydrolipoyl)lysine <=> CoA + [Dihydrolipoyllysine-residue acetyltransferase] S-acetyldihydrolipoyllysine (R02569, EC 2.3.1.12). Catalysed by pyruvate dehydrogenase E2 component (dihydrolipoyllysine-residue acetyltransferase): aceF (B840_08540).
Alternative to steps 1-3: Pyruvate => Acetyl-CoA. Pyruvate + CoA + NAD+ <=> Acetyl-CoA + CO2 + NADH + H+ (R00209, EC 1.2.1.104). Catalysed by pyruvate dehydrogenase E1 component: aceE; dihydrolipoyl dehydrogenase: lpd (B840_01370); pyruvate dehydrogenase E2 component (dihydrolipoyllysine-residue acetyltransferase): aceF.
4. Enzyme N6-(dihydrolipoyl)lysine <=> Enzyme N6-(lipoyl)lysine. Enzyme N6-(dihydrolipoyl)lysine + NAD+ <=> Enzyme N6-(lipoyl)lysine + NADH + H+ (R07618, EC 1.8.1.4). Catalysed by dihydrolipoyl dehydrogenase: lpd.

Reaction sequence 2
1. Acetyl-CoA <=> Acetyl phosphate. Acetyl-CoA + Orthophosphate <=> CoA + Acetyl phosphate (R00230, EC 2.3.1.8). Catalysed by phosphate acetyltransferase: pta (B840_11165).
2. Acetyl phosphate <=> Acetate. ATP + Acetate <=> ADP + Acetyl phosphate (R00315, EC 2.7.2.1). Catalysed by acetate kinase: ackA (B840_11160).

Reaction sequence 3
1. Phosphoenolpyruvate + CO2 => Oxaloacetate. Orthophosphate + Oxaloacetate <=> H2O + Phosphoenolpyruvate + CO2 (R00345, EC 4.1.1.31). Catalysed by phosphoenolpyruvate carboxylase: ppc (B840_06595).
2. Oxaloacetate <=> (S)-Malate. (S)-Malate + NAD+ <=> Oxaloacetate + NADH + H+ (R00342, EC 1.1.1.37). Catalysed by malate dehydrogenase: mdh (B840_09570).

Further reactions
Pyruvate <=> Phosphoenolpyruvate. ATP + Pyruvate + H2O <=> AMP + Phosphoenolpyruvate + Orthophosphate (R00199, EC 2.7.9.2). Catalysed by pyruvate, water dikinase: ppsA (B840_04670).
Phosphoenolpyruvate => Pyruvate. ATP + Pyruvate <=> ADP + Phosphoenolpyruvate (R00200, EC 2.7.1.40). Catalysed by pyruvate kinase: B840_11780, pyk (B840_08045).
Acetyl phosphate => Acetate. Acetyl phosphate + H2O <=> Acetate + Orthophosphate (R00317, EC 3.6.1.7). Catalysed by acylphosphatase: B840_07985.
Acetyl-CoA + Formate <=> Pyruvate. Acetyl-CoA + Formate <=> CoA + Pyruvate (R00212, EC 2.3.1.54). Catalysed by formate C-acetyltransferase: pflB (B840_06135).
Acetyl-CoA => Acetoacetyl-CoA. 2 Acetyl-CoA <=> CoA + Acetoacetyl-CoA (R00238, EC 2.3.1.9). Catalysed by acetyl-CoA C-acetyltransferase: phbA (B840_09615).
Acetyl-CoA => (S)-Malate. (S)-Malate + CoA <=> Acetyl-CoA + H2O + Glyoxylate (R00472, EC 2.3.3.9). Catalysed by malate synthase: glcB (B840_03620).
(S)-Malate <=> Pyruvate. (S)-Malate + NAD+ <=> Pyruvate + CO2 + NADH + H+ (R00214, EC 1.1.1.38). Catalysed by malate dehydrogenase (oxaloacetate-decarboxylating): B840_11155, B840_03200.
Pyruvate => Oxaloacetate. ATP + Pyruvate + HCO3- <=> ADP + Orthophosphate + Oxaloacetate (R00344, EC 6.4.1.1). Catalysed by pyruvate carboxylase: B840_00545, pyc-1 (B840_02535).
Pyruvate => Acetate. Pyruvate + Ubiquinone + H2O <=> Acetate + Ubiquinol + CO2 (R03145, EC 1.2.5.1). Catalysed by pyruvate dehydrogenase (quinone): poxB (B840_10715).
Acetate <=> Acetyl-CoA. Succinyl-CoA + Acetate <=> Acetyl-CoA + Succinate (R10343, EC 2.8.3.18). Catalysed by succinyl-CoA:acetate CoA-transferase: cat1 (B840_10510).
Acetyl-CoA => Malonyl-CoA. ATP + Acetyl-CoA + HCO3- <=> ADP + Orthophosphate + Malonyl-CoA (R00742, EC 6.4.1.2). Catalysed by acetyl-CoA/propionyl-CoA/long-chain acyl-CoA carboxylase, biotin carboxylase, biotin carboxyl carrier protein: bccA1 (B840_04685), bccA2 (B840_02545).
Acetyl-CoA => alpha-Isopropylmalate. alpha-Isopropylmalate + CoA <=> Acetyl-CoA + 3-Methyl-2-oxobutanoic acid + H2O (R01213, EC 2.3.3.13). Catalysed by 2-isopropylmalate synthase: leuA (B840_01020).
Phosphoenolpyruvate => Pyruvate. Nucleoside triphosphate + Pyruvate <=> NDP + Phosphoenolpyruvate (R02320, EC 2.7.1.40). Catalysed by pyruvate kinase: B840_11780, pyk.
Oxaloacetate <=> Phosphoenolpyruvate. GTP + Oxaloacetate <=> GDP + Phosphoenolpyruvate + CO2 (R00431, EC 4.1.1.32). Catalysed by phosphoenolpyruvate carboxykinase (GTP): pckG (B840_11540).
Oxaloacetate <=> Phosphoenolpyruvate. ITP + Oxaloacetate <=> IDP + Phosphoenolpyruvate + CO2 (R00726, EC 4.1.1.32). Catalysed by phosphoenolpyruvate carboxykinase (GTP): pckG.
(S)-Malate <=> Fumarate. (S)-Malate <=> Fumarate + H2O (R01082, EC 4.2.1.2). Catalysed by fumarate hydratase, class II: fumC (B840_03970).
(S)-Malate <=> Oxaloacetate. (S)-Malate + FAD <=> Oxaloacetate + FADH2 (R01257, EC 1.1.5.4). Catalysed by malate dehydrogenase (quinone): mqo (B840_07720).
(S)-Lactate <=> Pyruvate. (S)-Lactate + NAD+ <=> Pyruvate + NADH + H+ (R00703, EC 1.1.1.27). Catalysed by L-lactate dehydrogenase: ldh (B840_11785).
Ethanol <=> Acetaldehyde. Ethanol + NADP+ <=> Acetaldehyde + NADPH + H+ (R00746, EC 1.1.1.2). Catalysed by alcohol dehydrogenase (NADP+): adhc1 (B840_00705).
Acetaldehyde <=> Acetate. Acetaldehyde + NADP+ + H2O <=> Acetate + NADPH + H+ (R00711, EC 1.2.1.-). Catalysed by aldehyde dehydrogenase: thcA (B840_11350).
Ethanol <=> Acetaldehyde. Ethanol + NAD+ <=> Acetaldehyde + NADH + H+ (R00754, EC 1.1.1.1). Catalysed by alcohol dehydrogenase, propanol-preferring: B840_00440, adhA (B840_04155), adh (B840_10025), B840_09775.
(R)-S-Lactoylglutathione => (R)-Lactate. (R)-S-Lactoylglutathione + H2O <=> Glutathione + (R)-Lactate (R01736, EC 3.1.2.6). Catalysed by hydroxyacylglutathione hydrolase: B840_09580, B840_06895.

This pathway is Pyruvate metabolism - Corynebacterium marinum.
KEGG pathway cmq00620
Class: Metabolism > Carbohydrate metabolism

Modules complete in this genome
Phosphate acetyltransferase-acetate kinase pathway, acetyl-CoA => acetate (M00579)
CAM (Crassulacean acid metabolism), dark (M00168)
Pyruvate oxidation, pyruvate => acetyl-CoA (M00307)
